Purine and Pyrimidine Biosynthesis in Novosphingobium fuchskuhlense FNE08 7
Subsystem of EMBL GEMs Novosphingobium fuchskuhlense FNE08 7, a genome-scale metabolic model of Novosphingobium fuchskuhlense FNE08 7. It holds 22 reactions and 20 genes.
The model file names no subsystems; reactions are grouped by the subsystem or pathway that their identifiers have in BiGG, VMH, KEGG or MetaCyc, so a group may be only a fragment of its pathway.

reaction | equation | compartment | EC | gene rule | PMID
ADSS: Adenylosuccinate synthase | L-Aspartate + GTP + IMP -> N6-(1,2-Dicarboxyethyl)-AMP + GDP + 2 H+ + Phosphate | cytosol | 6.3.4.4 | WP_067907540.1 | -
ADSL1r: Adenylsuccinate lyase | N6-(1,2-Dicarboxyethyl)-AMP <-> AMP + Fumarate | cytosol | 4.3.2.2 | WP_067913840.1 | -
ADSL2r: Adenylosuccinate lyase | (S)-2-[5-Amino-1-(5-phospho-D-ribosyl)imidazole-4-carboxamido]succinate <-> 5-Amino-1-(5-Phospho-D-ribosyl)imidazole-4-carboxamide + Fumarate | cytosol | 4.3.2.2 | WP_067913840.1 | -
AICART: Phosphoribosylaminoimidazolecarboxamide formyltransferase | 10-Formyltetrahydrofolate + 5-Amino-1-(5-Phospho-D-ribosyl)imidazole-4-carboxamide <-> 5-Formamido-1-(5-phospho-D-ribosyl)imidazole-4-carboxamide + 5,6,7,8-Tetrahydrofolate | cytosol | 2.1.2.3 | WP_082697680.1 | -
IMPC: IMP cyclohydrolase | H2O + IMP <-> 5-Formamido-1-(5-phospho-D-ribosyl)imidazole-4-carboxamide | cytosol | 3.5.4.10 | WP_082697680.1 | -
GARFT: Phosphoribosylglycinamide formyltransferase | 10-Formyltetrahydrofolate + N1-(5-Phospho-D-ribosyl)glycinamide <-> N2-Formyl-N1-(5-phospho-D-ribosyl)glycinamide + H+ + 5,6,7,8-Tetrahydrofolate | cytosol | 2.1.2.2 | WP_082697620.1 | -
PRFGS: Phosphoribosylformylglycinamidine synthase | ATP + N2-Formyl-N1-(5-phospho-D-ribosyl)glycinamide + L-Glutamine + H2O -> ADP + 2-(Formamido)-N1-(5-phospho-D-ribosyl)acetamidine + L-Glutamate + H+ + Phosphate | cytosol | 6.3.5.3 | WP_067908918.1 | -
PRAIS: Phosphoribosylaminoimidazole synthase | ATP + 2-(Formamido)-N1-(5-phospho-D-ribosyl)acetamidine -> ADP + 5-amino-1-(5-phospho-D-ribosyl)imidazole + 2 H+ + Phosphate | cytosol | 6.3.3.1 | WP_067908062.1 | -
ASPCT: Aspartate carbamoyltransferase | L-Aspartate + Carbamoyl phosphate -> N-Carbamoyl-L-aspartate + H+ + Phosphate | cytosol | 2.1.3.2 | WP_067909529.1 | -
DHORTS: Dihydroorotase | (S)-Dihydroorotate + H2O <-> N-Carbamoyl-L-aspartate + H+ | cytosol | 3.5.2.3 | WP_067907219.1 or WP_067907675.1 | -
CTPS2: CTP synthase (glutamine) | ATP + L-Glutamine + H2O + UTP -> ADP + CTP + L-Glutamate + 2 H+ + Phosphate | cytosol | 6.3.4.2 | WP_067910278.1 | -
DHORD2: Dihydoorotic acid dehydrogenase (quinone8) | (S)-Dihydroorotate + Ubiquinone-8 -> Orotate + Ubiquinol-8 | cytosol | - | WP_067906358.1 | -
ORPT: Orotate phosphoribosyltransferase | Orotidine 5'-phosphate + Diphosphate <-> Orotate + 5-Phospho-alpha-D-ribose 1-diphosphate | cytosol | 2.4.2.10 | WP_067909599.1 | -
GLUPRT: Glutamine phosphoribosyldiphosphate amidotransferase | L-Glutamine + H2O + 5-Phospho-alpha-D-ribose 1-diphosphate -> L-Glutamate + Diphosphate + 5-Phospho-beta-D-ribosylamine | cytosol | 2.4.2.14 | WP_067910814.1 | -
PRAGSr: Phosphoribosylglycinamide synthase | ATP + Glycine + 5-Phospho-beta-D-ribosylamine <-> ADP + N1-(5-Phospho-D-ribosyl)glycinamide + H+ + Phosphate | cytosol | 6.3.4.13 | WP_082697514.1 | -
DHORD5: Dihydroorotic acid (menaquinone-8) | (S)-Dihydroorotate + Menaquinone 8 -> Menaquinol 8 + Orotate | cytosol | - | WP_067906358.1 | -
DHORDi: Dihydoorotic acid dehydrogenase  irreversible | (S)-Dihydroorotate + O2 -> Hydrogen peroxide + Orotate | cytosol | 1.3.99.11 | WP_067906358.1 | -
IMPD: IMP dehydrogenase | H2O + IMP + NAD+ -> H+ + NADH + Xanthosine 5'-phosphate | cytosol | 1.1.1.205 | WP_067906394.1 or WP_067910786.1 | -
GMPS: GMP synthase | ATP + Ammonium + Xanthosine 5'-phosphate -> AMP + GMP + 2 H+ + Diphosphate | cytosol | 6.3.5.2 | WP_067906795.1 or WP_067912581.1 | -
GMPS2: GMP synthase | ATP + L-Glutamine + H2O + Xanthosine 5'-phosphate -> AMP + L-Glutamate + GMP + 2 H+ + Diphosphate | cytosol | 6.3.5.2 | WP_067906795.1 or WP_067912581.1 | -
OMPDC: Orotidine-5'-phosphate decarboxylase | H+ + Orotidine 5'-phosphate -> CO2 + UMP | cytosol | 4.1.1.23 | WP_067913834.1 | -
PRASCSi: Phosphoribosylaminoimidazolesuccinocarboxamide synthase | 5-amino-1-(5-phospho-D-ribosyl)imidazole-4-carboxylate + L-Aspartate + ATP -> (S)-2-[5-Amino-1-(5-phospho-D-ribosyl)imidazole-4-carboxamido]succinate + ADP + H+ + Phosphate | cytosol | 6.3.2.6 | WP_067912652.1 | -